Organism: Homo sapiens
Evidence: text mining, prediction, high-throughput screens or automatic expansion of pathway diagrams; not curated as such by hand

Text-mined or predicted regulation:
1. GSK3B (Glycogen synthase kinase-3 beta) acts on [this gene product] [NetworKIN; PMID 17570479]
2. MAPK14 (Mitogen-activated protein kinase 14) acts on [this gene product] [NetworKIN; PMID 17570479]
3. MAPK8 (Mitogen-activated protein kinase 8) acts on [this gene product] [NetworKIN; PMID 17570479]
4. PRKCB (Protein kinase C beta type) acts on [this gene product] [NetworKIN; PMID 17570479]
5. CEBPD (CCAAT/enhancer-binding protein delta) induces transcription of [this gene product] [ExTRI; PMID 20439707]
6. E2F4 (Transcription factor E2F4) regulates transcription of [this gene product] [HTRIdb, PAZAR, DoRothEA confidence D; PMID 17531812]
7. Transcription factors without a cited paper, each regulates transcription of [this gene product]: CEBPA, E2F1, EGR1, FOS, FOXA1, GATA2, GATA3, HNF4A, PRDM14, SOX2, TAL1, TP53, ZNF263 [PAZAR, DoRothEA confidence D]; ETS1, STAT1 [ARACNe-GTEx, PAZAR, DoRothEA confidence D]; GATA1 [ENCODE-proximal]; GLYR1 [ReMap, DoRothEA confidence D]
8. Phosphorylation at Ser220 by PLK1 [PhosphoNetworks]
9. Phosphorylation at Thr289 by MAPK14 [KEA; PMID 17570479]
10. Phosphorylation at Ser291 by CDK1 [KEA; PMID 17570479]; GSK3B [KEA; PMID 17570479]; MAPK8 [KEA; PMID 17570479]
11. Phosphorylation at Ser296 by PLK1 [PhosphoNetworks]
12. Phosphorylation at Ser312 by PRKCB [KEA; PMID 17570479]
13. Phosphorylation at Thr313 by PRKCB [KEA; PMID 17570479]
14. Phosphorylation at Thr329 by PRKCB [KEA; PMID 17570479]
15. Phosphorylation at Ser364 by CDK2 [KEA; PMID 17570479]; MAPK8 [KEA; PMID 17570479]
16. Phosphorylation at Ser387 by PLK1 [PhosphoNetworks]
17. Phosphorylation at Thr446 by MAPK14 [KEA; PMID 17570479]

Target: CDC27
Identifier: P30260
Protein name: Cell division cycle protein 27 homolog